EMBL GEMs Streptomyces xiamenensis 318: Citric Acid Cycle
Organism: Streptomyces xiamenensis 318
10 reactions and 16 genes.
The model file names no subsystems; reactions are grouped by the subsystem or pathway that their identifiers have in BiGG, VMH, KEGG or MetaCyc, so a group may be only a fragment of its pathway.

1. Oxoglutarate dehydrogenase (dihydrolipoamide S-succinyltransferase) (AKGDb), EC 2.3.1.61
   CoA + S Succinyldihydrolipoamide → Succinyl-CoA + Dihydrolipoamide  (cytosol)
   Genes: sucB

2. Succinyl-CoA synthetase (ADP-forming) (SUCOAS), EC 6.2.1.5
   ATP + CoA + Succinate ⇌ ADP + Phosphate + Succinyl-CoA  (cytosol)
   Genes: sucD and sucC

3. Fumarate reductase (FRD2)
   Fumarate + Menaquinol 8 → Menaquinone 8 + Succinate  (cytosol)
   Genes: SXIM_RS17110 and sdhA and SXIM_RS17100 and sdhC

4. Fumarate reductase (FRD3), EC 1.3.99.1
   2-Demethylmenaquinol 8 + Fumarate → 2-Demethylmenaquinone 8 + Succinate  (cytosol)
   Genes: SXIM_RS17110 and sdhA and SXIM_RS17100 and sdhC

5. Fumarase (FUM), EC 4.2.1.2
   Fumarate + H2O ⇌ L-Malate  (cytosol)
   Genes: SXIM_RS18120 or SXIM_RS18115

6. Malate dehydrogenase (MDH), EC 1.1.1.37
   L-Malate + NAD+ ⇌ H+ + NADH + Oxaloacetate  (cytosol)
   Genes: SXIM_RS16895 or WP_078847116.1

7. Citrate synthase (CS), EC 2.3.3.3
   Acetyl-CoA + H2O + Oxaloacetate → Citrate + CoA + H+  (cytosol)
   Genes: SXIM_RS08540 or SXIM_RS24650 or SXIM_RS13670

8. Aconitase (ACONT), EC 4.2.1.3
   Citrate ⇌ Isocitrate  (cytosol)
   Genes: acnA

9. Isocitrate dehydrogenase (NADP) (ICDHyr), EC 1.1.1.42
   Isocitrate + NADP+ ⇌ 2-Oxoglutarate + CO2 + NADPH  (cytosol)
   Genes: SXIM_RS16900

10. Succinate dehydrogenase (SUCD1), EC 1.3.5.1
   FADH2 + Fumarate → FAD + Succinate  (cytosol)
   Genes: SXIM_RS17110 and sdhA and SXIM_RS17100 and sdhC